# 11 > 3 > 4 > 2 > 6

Organism: Solanum tuberosum
Source: MapMan bin assignment (Mercator4 v7, UniTato)

Genes assigned to this bin (1):
- Soltu.DM.09G014590

Identifier: 11.3.4.2.6
Parent bin: Chromatin organisation > post-translational histone modification > PRC1 bifunctional histone ubiquitination and methylation reader complex > associated factors
